Organism: Solimonas fluminis. Proteins placed by automatic annotation (unreviewed entries).

Sub-pathway: glutathione from L-cysteine and L-glutamate
Step 2 of 2: glutathione synthase (EC 6.3.2.3). Genes: gshB (C3942_00175, A0A2S5TK60)
  gamma-L-glutamyl-L-cysteine + glycine + ATP = glutathione + ADP + phosphate + H(+) [RHEA:13557]

Pathway: glutathione biosynthesis (sulfur metabolism) in Solimonas fluminis.
